Organism: Opitutus terrae PB90-1. Proteins placed by automatic annotation (unreviewed entries).

Sub-pathway: 1,4-dihydroxy-2-naphthoate from chorismate
Step 2 of 7: 2-succinyl-5-enolpyruvyl-6-hydroxy-3-cyclohexene-1-carboxylic-acid synthase (EC 2.2.1.9). Genes: menD (Oter_3647, B1ZXC9)
  isochorismate + 2-oxoglutarate + H(+) = 5-enolpyruvoyl-6-hydroxy-2-succinyl-cyclohex-3-ene-1-carboxylate + CO2 [RHEA:25593]
Step 4 of 7: o-succinylbenzoate synthase (EC 4.2.1.113). Genes: menC (Oter_2806, B1ZW04)
  (1R,6R)-6-hydroxy-2-succinyl-cyclohexa-2,4-diene-1-carboxylate = 2-succinylbenzoate + H2O [RHEA:10196]
Step 6 of 7: 1,4-dihydroxy-2-naphthoyl-CoA synthase (EC 4.1.3.36). Genes: menB (Oter_3116, B1ZZJ3)
  2-succinylbenzoyl-CoA + H(+) = 1,4-dihydroxy-2-naphthoyl-CoA + H2O [RHEA:26562]

Pathway: 1,4-dihydroxy-2-naphthoate biosynthesis (quinol/quinone metabolism) in Opitutus terrae PB90-1.
